Organism: Armadillidium nasatum. Proteins placed by automatic annotation (unreviewed entries).

Other members. Genes: MIB1_2 (Anas_01306, A0A5N5SJL4), Dtx2 (Anas_03372, A0A5N5SM31), Anas_03889 (A0A5N5SNJ3), TTC3 (Anas_03857, A0A5N5SNP8), FBXO32 (Anas_03222, A0A5N5SP90), Cbl (Anas_03188, A0A5N5SS81), Skp1 (Anas_03778, A0A5N5SU34), Anas_05301 (A0A5N5SUA8), CBLL1 (Anas_12976, A0A5N5SUQ5), Ube4b (Anas_03678, A0A5N5SUT7), HECTD1 (Anas_03625, A0A5N5SV17), sip3 (Anas_07907, A0A5N5SVZ8), Park2 (Anas_00546, A0A5N5SXD1), Anas_02926 (A0A5N5T034), ddb1 (Anas_08929, A0A5N5T3I7), VPRBP (Anas_09992, A0A5N5T3U7), trip12 (Anas_03845, A0A5N5T470), SIAH1 (Anas_07692, A0A5N5T4E2), FBXO9_1 (Anas_13314, A0A5N5T4S4), siah2l (Anas_07691, A0A5N5T5C6), KLHL26 (Anas_12138, A0A5N5T5J0), cblb-b (Anas_10835, A0A5N5T6E4), UBR2 (Anas_08444, A0A5N5T7M9), Hecw2 (Anas_07603, A0A5N5T7X9), Anas_08445 (A0A5N5T8J3), Anas_06450 (A0A5N5T9B3), rbck1 (Anas_03445, A0A5N5TBN3), UBA1 (Anas_08759, A0A5N5TC23), Rnf2 (Anas_02349, A0A5N5TES2), Rnf41 (Anas_03985, A0A5N5TF43), KLHL18 (Anas_01193, A0A5N5TFI6), PRPF19 (Anas_00635, A0A5N5TGK8), MIB2_0 (Anas_07000, A0A5N5TGN0), mib1 (Anas_14163, A0A5N5TGP4), Su(dx) (Anas_00883, A0A5N5TH00), Nedd4 (Anas_00809, A0A5N5THF0), FBXO9_0 (Anas_00316, A0A5N5TJ10), Anas_06192 (A0A5N5TJK3), fbxo5 (Anas_01754, A0A5N5TNB9), Fsn (Anas_01175, A0A5N5TNN1), UBE4A (Anas_02947, A0A5N5TP19), Bre1 (Anas_02827, A0A5N5TPM4)

Pathway: protein ubiquitination (protein modification) in Armadillidium nasatum.
